1,6-anhydro-N-acetylmuramate degradation in Brenneria roseae subsp. americana

Class: Amino-sugar metabolism. Proteins placed by automatic annotation (unreviewed entries).

Member: anhydro-N-acetylmuramic acid kinase (EC 2.7.1.170). Genes: anmK (B4923_03990, A0A2U1TXD6)
  1,6-anhydro-N-acetyl-beta-muramate + ATP + H2O = N-acetyl-D-muramate 6-phosphate + ADP + H(+) [RHEA:24952]
Member: N-acetylmuramic acid 6-phosphate etherase (EC 4.2.1.126). Genes: murQ (B4923_19870, A0A2U1TJ36)
  N-acetyl-D-muramate 6-phosphate + H2O = N-acetyl-D-glucosamine 6-phosphate + (R)-lactate [RHEA:26410]
